L-lysine biosynthesis via DAP pathway in Effusibacillus lacus

Class: Amino-acid biosynthesis. Proteins placed by automatic annotation (unreviewed entries).

Sub-pathway: (S)-tetrahydrodipicolinate from L-aspartate
Step 1 of 4: aspartate kinase (EC 2.7.2.4). Genes: EFBL_2758 (A0A292YME4), EFBL_2211 (A0A292YQA3)
  L-aspartate + ATP = 4-phospho-L-aspartate + ADP [RHEA:23776]
Step 2 of 4: aspartate-semialdehyde dehydrogenase (EC 1.2.1.11). Genes: asd (EFBL_2210, A0A292YP86)
  L-aspartate 4-semialdehyde + phosphate + NADP(+) = 4-phospho-L-aspartate + NADPH + H(+) [RHEA:24284]
Step 3 of 4: 4-hydroxy-tetrahydrodipicolinate synthase (EC 4.3.3.7). Genes: dapA (EFBL_2212, A0A292YQ07)
  L-aspartate 4-semialdehyde + pyruvate = (2S,4S)-4-hydroxy-2,3,4,5-tetrahydrodipicolinate + H2O + H(+) [RHEA:34171]
Step 4 of 4: 4-hydroxy-tetrahydrodipicolinate reductase (EC 1.17.1.8). Genes: dapB (EFBL_1385, A0A292YMR0)
  (S)-2,3,4,5-tetrahydrodipicolinate + NADP(+) + H2O = (2S,4S)-4-hydroxy-2,3,4,5-tetrahydrodipicolinate + NADPH + H(+) [RHEA:35331]
  (S)-2,3,4,5-tetrahydrodipicolinate + NAD(+) + H2O = (2S,4S)-4-hydroxy-2,3,4,5-tetrahydrodipicolinate + NADH + H(+) [RHEA:35323]

Sub-pathway: LL-2,6-diaminopimelate from (S)-tetrahydrodipicolinate (acetylase route)
Step 1 of 3: tetrahydrodipicolinate N-acetyltransferase (EC 2.3.1.89). Genes: dapH (EFBL_1196, A0A292YCX3)
  (S)-2,3,4,5-tetrahydrodipicolinate + acetyl-CoA + H2O = L-2-acetamido-6-oxoheptanedioate + CoA [RHEA:13085]
Step 3 of 3: N-acetyldiaminopimelate deacetylase (EC 3.5.1.47). Genes: EFBL_1197 (A0A292YLD1)
  N-acetyl-(2S,6S)-2,6-diaminopimelate + H2O = (2S,6S)-2,6-diaminopimelate + acetate [RHEA:20405]

Sub-pathway: LL-2,6-diaminopimelate from (S)-tetrahydrodipicolinate (succinylase route)
Step 3 of 3: succinyl-diaminopimelate desuccinylase (EC 3.5.1.18). Genes: EFBL_1804 (A0A292YJR8)
  N-succinyl-(2S,6S)-2,6-diaminopimelate + H2O = (2S,6S)-2,6-diaminopimelate + succinate [RHEA:22608]

Sub-pathway: DL-2,6-diaminopimelate from LL-2,6-diaminopimelate
Step 1 of 1: diaminopimelate epimerase (EC 5.1.1.7). Genes: dapF (EFBL_0227, A0A292YJE6)
  (2S,6S)-2,6-diaminopimelate = meso-2,6-diaminopimelate [RHEA:15393]

Sub-pathway: L-lysine from DL-2,6-diaminopimelate
Step 1 of 1: diaminopimelate decarboxylase (EC 4.1.1.20). Genes: lysA (EFBL_3542, A0A292YSF8)
  meso-2,6-diaminopimelate + H(+) = L-lysine + CO2 [RHEA:15101]
